Pathway: Vitamin B6 metabolism - Oceanirhabdus sp. W0125-5
KEGG pathway ocw00750
Organism: Oceanirhabdus sp. W0125-5 (Prokaryotes > Bacteria > Clostridia > Oceanirhabdus)
Projected from a reference pathway through KEGG orthologs, so not all of it need apply to this organism.
Only part of this genome's gene assignments is listed here.
Class: Metabolism > Metabolism of cofactors and vitamins

Reactions
- D-Ribose 5-phosphate + D-Glyceraldehyde 3-phosphate + L-Glutamine => Pyridoxal phosphate. D-Ribose 5-phosphate + D-Glyceraldehyde 3-phosphate + L-Glutamine <=> Pyridoxal phosphate + L-Glutamate + 3 H2O + Orthophosphate (R10089, EC 4.3.3.6). Catalysed by pyridoxal 5'-phosphate synthase pdxS subunit: pdxS (OW730_23180); pyridoxal 5'-phosphate synthase pdxT subunit: pdxT (OW730_23175).

Modules complete in this genome
- Pyridoxal phosphate biosynthesis, R5P + glyceraldehyde-3P + glutamine => pyridoxal-P (M00916)
